RNA processing > RNA surveillance > exosome complex > associated co-factor activities
Schrenkiella parvula, MapMan bin assignment (PLAZA 5.0)

Identifier: 16.4.1.2
Parent bin: RNA processing > RNA surveillance > exosome complex
Child terms with annotated genes: RNA processing > RNA surveillance > exosome complex > associated co-factor activities > exoribonuclease (RRP6L) (3); RNA processing > RNA surveillance > exosome complex > associated co-factor activities > exoribonuclease (Dis3/RRP44) (1); RNA processing > RNA surveillance > exosome complex > associated co-factor activities > Nuclear Exosome Targeting (NEXT) activation complex (5); RNA processing > RNA surveillance > exosome complex > associated co-factor activities > RNA degradation surveillance factor (SOP1) (1); RNA processing > RNA surveillance > exosome complex > associated co-factor activities > poly(A) RNA polymerase (TRF4) (1); RNA processing > RNA surveillance > exosome complex > associated co-factor activities > SUPERKILLER (SKI) regulation complex (4); RNA processing > RNA surveillance > exosome complex > associated co-factor activities > regulatory cofactor (RST1) (1); RNA processing > RNA surveillance > exosome complex > associated co-factor activities > regulatory cofactor (RIPR) (1)

RNA processing > RNA surveillance > exosome complex > associated co-factor activities > exoribonuclease (RRP6L) (3):
Sp4g14790, Sp7g06250, SpUn0001_0780

RNA processing > RNA surveillance > exosome complex > associated co-factor activities > exoribonuclease (Dis3/RRP44) (1):
- Sp3g30870

RNA processing > RNA surveillance > exosome complex > associated co-factor activities > Nuclear Exosome Targeting (NEXT) activation complex (5):
- Sp2g04780
- Sp3g08000
- Sp5g22140
- Sp6g07310
- Sp7g03340

RNA processing > RNA surveillance > exosome complex > associated co-factor activities > RNA degradation surveillance factor (SOP1) (1):
Sp1g19110

RNA processing > RNA surveillance > exosome complex > associated co-factor activities > poly(A) RNA polymerase (TRF4) (1):
- Sp6g15840

RNA processing > RNA surveillance > exosome complex > associated co-factor activities > SUPERKILLER (SKI) regulation complex (4):
Sp7g27640, Sp5g31790, Sp6g32810, Sp5g14780

RNA processing > RNA surveillance > exosome complex > associated co-factor activities > regulatory cofactor (RST1) (1):
Sp2g16800

RNA processing > RNA surveillance > exosome complex > associated co-factor activities > regulatory cofactor (RIPR) (1):
Sp2g08980
